Siroheme biosynthesis in Sinomicrobium oceani

Class: Porphyrin-containing compound metabolism. Proteins placed by automatic annotation (unreviewed entries).

Sub-pathway: sirohydrochlorin from precorrin-2
Step 1 of 1: precorrin-2 dehydrogenase (EC 1.3.1.76). Genes: SAMN02927921_03222 (A0A1K1R5T1)
  precorrin-2 + NAD(+) = sirohydrochlorin + NADH + 2 H(+) [RHEA:15613]
